RNA biosynthesis > transcriptional regulation > transcription factor (GRAS)
Brassica oleracea, MapMan bin assignment (PLAZA 5.0)

Identifier: 15.5.12
Parent bin: RNA biosynthesis > transcriptional regulation

Genes assigned to this bin (52):
BolC3t14842H, BolC6t35686H, BolC6t37658H, BolC7t40823H, BolC7t42946H, BolC2t08098H, BolC8t50550H, BolC8t48441H, BolC8t52579H, BolC5t34036H, BolC9t52949H, BolC6t36132H, BolC7t43034H, BolC9t58048H, BolC2t11686H, BolC7t46668H, BolC1t00149H, BolC1t03261H, BolC7t41452H, BolC8t52580H, BolC5t35002H, BolC3t15337H, BolC8t50120H, BolC9t53388H, BolC9t55897H,
BolC9t57496H, BolC5t30727H, BolC4t23708H, BolC3t20168H, BolC5t29324H, BolC7t42775H, BolC4t23707H, BolC2t08328H, BolC4t27345H, BolC9t53390H, BolC9t54794H, BolC3t19348H, BolC4t24756H, BolC9t54505H, BolC3t19347H, BolC8t47110H, BolC4t26518H, BolC5t32123H, BolC7t43758H, BolC1t02478H, BolC9t57075H, BolC7t46610H, BolC6t35670H, BolC1t00229H, BolC7t44412H,
BolC3t21279H, BolC9t58804H
